Creatine biosynthesis in Gambusia affinis

Class: Amine and polyamine biosynthesis. Proteins placed by automatic annotation (unreviewed entries).

Sub-pathway: creatine from L-arginine and glycine
Step 1 of 2: glycine amidinotransferase (EC 2.1.4.1). Genes: CCH79_00004924 (A0A315VAE3)
  L-arginine + glycine = guanidinoacetate + L-ornithine [RHEA:13201]

Not placed at a step:
Other members. Genes: CCH79_00009361 (A0A315VDZ8)
